Organism: Rattus norvegicus (translated from human by orthology)
Evidence: text mining, prediction, high-throughput screens or automatic expansion of pathway diagrams; not curated as such by hand

Text-mined or predicted regulation:
- Transcription factors without a cited paper, each regulates transcription of [this gene product]: A0A8I5ZJF5, A6HRJ3, A6IQQ6, A6KIC0, Esr2, Etv4, Maz, Nrf1, Rara, Srebf2, Tgif2, Zhx2 [ReMap, DoRothEA confidence D]; Egr1, Esr1, Mitf [PAZAR, DoRothEA confidence D]; Klf5, Mxi1 [JASPAR, ReMap, DoRothEA confidence C]; Polr3a, Tfap2a, Tfap2c [ENCODE-proximal]; Srebf1 [ARACNe-GTEx, ReMap, DoRothEA confidence C]

Target: A6HD70
Identifier: A6HD70